Peroxisome - Thiomonas arsenitoxydans
KEGG pathway thi04146
Organism: Thiomonas arsenitoxydans (Prokaryotes > Bacteria > Betaproteobacteria > Thiomonas)
Genes are placed on KEGG's reference pathway by orthology. The organism may not use every step.
Class: Cellular Processes > Transport and catabolism

Genes:
THI_1874: putative Alpha-methylacyl-CoA racemase [K01796; EC 5.1.99.4]
THI_1099: putative long-chain-fatty-acid--CoA ligase [K01897; EC 6.2.1.3]
fadD (THI_2917): Long-chain-fatty-acid--CoA ligase (Long-chain acyl-CoA synthetase) (Acyl-CoA synthetase) [K01897; EC 6.2.1.3]
icd (THI_1758): isocitrate dehydrogenase, specific for NADP+; e14 prophage [K00031; EC 1.1.1.42]
mvaB (THI_3265): Hydroxymethylglutaryl-CoA lyase (HMG-CoA lyase) (HL) (3-hydroxy-3-methylglutarate-CoA lyase) [K01640; EC 4.1.3.4]
sodB (THI_2102): Superoxide dismutase [Fe] [K04564; EC 1.15.1.1]
